A KEGG organism pathway
Organism: Apilactobacillus apisilvae (Prokaryotes > Bacteria > Bacilli > Apilactobacillus)
Genes are placed on KEGG's reference pathway by orthology. The organism may not use every step.

Reaction sequence 1
Step 1: Acetyl-CoA <=> Acetyl phosphate. Acetyl-CoA + Orthophosphate <=> CoA + Acetyl phosphate (R00230, EC 2.3.1.8). Catalysed by phosphate acetyltransferase: pta (MOO46_00375).
Step 2: Acetyl phosphate <=> Acetate. ATP + Acetate <=> ADP + Acetyl phosphate (R00315, EC 2.7.2.1). Catalysed by acetate kinase: MOO46_01030.

Further reactions
* Phosphoenolpyruvate => Oxaloacetate. Orthophosphate + Oxaloacetate <=> H2O + Phosphoenolpyruvate + CO2 (R00345, EC 4.1.1.31). Catalysed by phosphoenolpyruvate carboxylase: ppcA (MOO46_04070).
* Phosphoenolpyruvate => Pyruvate. ATP + Pyruvate <=> ADP + Phosphoenolpyruvate (R00200, EC 2.7.1.40). Catalysed by pyruvate kinase: pyk (MOO46_02260).
* Acetyl phosphate => Acetate. Acetyl phosphate + H2O <=> Acetate + Orthophosphate (R00317, EC 3.6.1.7). Catalysed by acylphosphatase: MOO46_01475.
* Acetyl-CoA => Acetoacetyl-CoA. 2 Acetyl-CoA <=> CoA + Acetoacetyl-CoA (R00238, EC 2.3.1.9). Catalysed by acetyl-CoA C-acetyltransferase: MOO46_05040.
* Acetyl-CoA => Malonyl-CoA. ATP + Acetyl-CoA + HCO3- <=> ADP + Orthophosphate + Malonyl-CoA (R00742, EC 6.4.1.2). Catalysed by acetyl-CoA carboxylase, biotin carboxylase subunit: MOO46_04325; acetyl-CoA carboxylase carboxyl transferase subunit alpha: MOO46_04315; acetyl-CoA carboxylase carboxyl transferase subunit beta: MOO46_04320; acetyl-CoA carboxylase biotin carboxyl carrier protein: MOO46_04335.
* (R)-Lactate <=> Pyruvate. (R)-Lactate + NAD+ <=> Pyruvate + NADH + H+ (R00704, EC 1.1.1.28). Catalysed by D-lactate dehydrogenase: MOO46_05320.
* Phosphoenolpyruvate => Pyruvate. Nucleoside triphosphate + Pyruvate <=> NDP + Phosphoenolpyruvate (R02320, EC 2.7.1.40). Catalysed by pyruvate kinase: pyk.
* (S)-Malate <=> Fumarate. (S)-Malate <=> Fumarate + H2O (R01082, EC 4.2.1.2). Catalysed by fumarate hydratase, class II: MOO46_06610.
* (S)-Malate => (S)-Lactate. (S)-Malate <=> (S)-Lactate + CO2 (R11074, EC 4.1.1.101). Catalysed by malolactic enzyme: MOO46_06125.
* (S)-Lactate <=> Pyruvate. (S)-Lactate + NAD+ <=> Pyruvate + NADH + H+ (R00703, EC 1.1.1.27). Catalysed by L-lactate dehydrogenase: MOO46_01260, MOO46_07145.
* Ethanol <=> Acetaldehyde. Ethanol + NAD+ <=> Acetaldehyde + NADH + H+ (R00754, EC 1.1.1.1). Catalysed by alcohol dehydrogenase, propanol-preferring: adhP (MOO46_01455).
* (R)-S-Lactoylglutathione <=> Methylglyoxal. (R)-S-Lactoylglutathione <=> Glutathione + Methylglyoxal (R02530, EC 4.4.1.5). Catalysed by lactoylglutathione lyase: MOO46_05830.

Name of this pathway: Pyruvate metabolism - Apilactobacillus apisilvae
KEGG pathway aapi00620
Class: Metabolism > Carbohydrate metabolism

Modules complete in this genome
* Phosphate acetyltransferase-acetate kinase pathway, acetyl-CoA => acetate (M00579)
